Biosynthesis of vancomycin group antibiotics - Actinomarinicola tropica
KEGG pathway atq01055
Organism: Actinomarinicola tropica (Prokaryotes > Bacteria > Actinomycetota > Actinomarinicola)
Projected from a reference pathway through KEGG orthologs, so not all of it need apply to this organism.
Class: Metabolism > Metabolism of terpenoids and polyketides

[Reactions]
* dTDP-glucose => dTDP-4-oxo-6-deoxy-D-glucose. dTDP-glucose <=> dTDP-4-oxo-6-deoxy-D-glucose + H2O (R06513, EC 4.2.1.46). Catalysed by dTDP-glucose 4,6-dehydratase: GH723_12360, rfbB (GH723_12545).

[Other genes on the map]
* GH723_03540: hypothetical protein [K16444; EC 2.4.1.310]
* GH723_03545: hypothetical protein [K16444; EC 2.4.1.310]
